# Cagra.4093s0009 targets

Organism: Capsella grandiflora
Source: PlantRegMap
Method: promoter scan with the factor's binding motif, no further support

Genes with the motif in their promoter (227):
Cagra.0891s0015, Cagra.2611s0002, Cagra.2117s0038, Cagra.21433s0002, Cagra.11654s0002, Cagra.0568s0056, Cagra.0824s0129, Cagra.5105s0005, Cagra.1968s0083, Cagra.14813s0005, Cagra.0666s0008, Cagra.0926s0101, Cagra.0301s0021, Cagra.5055s0002, Cagra.5211s0002, Cagra.0495s0037, Cagra.9781s0002, Cagra.3418s0014, Cagra.0450s0005, Cagra.3432s0001, Cagra.0551s0042, Cagra.7167s0004, Cagra.0248s0016, Cagra.3160s0003, Cagra.12398s0002,
Cagra.1671s0150, Cagra.3744s0009, Cagra.1671s0219, Cagra.1968s0028, Cagra.10421s0005, Cagra.2231s0024, Cagra.0007s0006, Cagra.4006s0033, Cagra.2236s0033, Cagra.1850s0015, Cagra.0605s0078, Cagra.0909s0024, Cagra.3356s0059, Cagra.7786s0007, Cagra.0568s0189, Cagra.1262s0032, Cagra.3346s0034, Cagra.0684s0032, Cagra.2622s0014, Cagra.5954s0016, Cagra.5647s0042, Cagra.0094s0017, Cagra.0265s0005, Cagra.1597s0020, Cagra.9601s0001,
Cagra.0925s0025, Cagra.1504s0005, Cagra.5647s0049, Cagra.2151s0005, Cagra.26726s0001, Cagra.1838s0027, Cagra.2192s0015, Cagra.2098s0014, Cagra.0345s0004, Cagra.0542s0008, Cagra.19694s0003, Cagra.1194s0029, Cagra.1671s0367, Cagra.3823s0025, Cagra.8551s0005, Cagra.5198s0002, Cagra.2240s0044, Cagra.6400s0002, Cagra.1968s0074, Cagra.0086s0027, Cagra.2093s0001, Cagra.0068s0004, Cagra.0946s0001, Cagra.0133s0052, Cagra.3364s0002,
Cagra.6777s0019, Cagra.0853s0001, Cagra.7102s0001, Cagra.2197s0005, Cagra.0463s0004, Cagra.10510s0008, Cagra.4553s0004, Cagra.0645s0032, Cagra.0897s0004, Cagra.0824s0028, Cagra.10733s0002, Cagra.3514s0007, Cagra.1945s0004, Cagra.2117s0018, Cagra.0824s0061, Cagra.2281s0021, Cagra.6891s0001, Cagra.3807s0046, Cagra.0690s0011, Cagra.0495s0041, Cagra.0802s0004, Cagra.0444s0001, Cagra.2098s0015, Cagra.15951s0001, Cagra.1619s0005,
Cagra.4539s0002, Cagra.0007s0003, Cagra.1310s0005, Cagra.0381s0013, Cagra.0568s0057, Cagra.13895s0001, Cagra.0259s0002, Cagra.0534s0032, Cagra.2849s0001, Cagra.14151s0003, Cagra.2281s0016, Cagra.11433s0001, Cagra.0568s0103, Cagra.1111s0026, Cagra.1365s0097, Cagra.0202s0004, Cagra.2098s0053, Cagra.0686s0047, Cagra.1361s0019, Cagra.0568s0087, Cagra.0796s0012, Cagra.0925s0024, Cagra.11298s0003, Cagra.15171s0002, Cagra.0716s0073,
Cagra.3325s0008, Cagra.0821s0004, Cagra.4354s0020, Cagra.3528s0017, Cagra.0050s0088, Cagra.2471s0002, Cagra.15171s0003, Cagra.1390s0004, Cagra.9709s0001, Cagra.1085s0054, Cagra.1367s0001, Cagra.0445s0007, Cagra.1013s0033, Cagra.0690s0032, Cagra.4354s0019, Cagra.5518s0001, Cagra.9338s0001, Cagra.0495s0032, Cagra.0799s0038, Cagra.6942s0042, Cagra.0404s0005, Cagra.1671s0234, Cagra.0802s0010, Cagra.1968s0030, Cagra.10745s0003,
Cagra.6845s0045, Cagra.1508s0120, Cagra.5541s0001, Cagra.0454s0006, Cagra.7309s0002, Cagra.4909s0050, Cagra.1838s0028, Cagra.2489s0006, Cagra.0450s0025, Cagra.1734s0001, Cagra.5866s0001, Cagra.5323s0001, Cagra.15017s0001, Cagra.1914s0008, Cagra.4824s0004, Cagra.0799s0068, Cagra.4734s0005, Cagra.7999s0002, Cagra.0568s0088, Cagra.8632s0011, Cagra.1517s0023, Cagra.0799s0110, Cagra.14151s0004, Cagra.21749s0001, Cagra.0255s0011,
Cagra.0897s0005, Cagra.5905s0015, Cagra.3134s0010, Cagra.1718s0014, Cagra.4734s0004, Cagra.0255s0034, Cagra.0239s0039, Cagra.0062s0028, Cagra.0096s0006, Cagra.1626s0055, Cagra.2516s0012, Cagra.0450s0006, Cagra.2961s0011, Cagra.0834s0009, Cagra.1782s0001, Cagra.25489s0002, Cagra.1945s0003, Cagra.1671s0347, Cagra.1890s0002, Cagra.0239s0038, Cagra.1361s0069, Cagra.21659s0001, Cagra.1194s0056, Cagra.1125s0012, Cagra.2097s0015,
Cagra.1157s0024, Cagra.3720s0002, Cagra.2238s0041, Cagra.1655s0010, Cagra.2175s0029, Cagra.0925s0076, Cagra.2181s0011, Cagra.1695s0031, Cagra.1361s0068, Cagra.5751s0001, Cagra.5198s0004, Cagra.2098s0082, Cagra.0926s0100, Cagra.6170s0017, Cagra.16785s0001, Cagra.2973s0001, Cagra.3427s0002, Cagra.2238s0097, Cagra.0824s0020, Cagra.4395s0011, Cagra.3545s0006, Cagra.13923s0001, Cagra.0407s0007, Cagra.3356s0060, Cagra.11298s0002,
Cagra.3784s0001, Cagra.1036s0053
